16S rRNA modification in Methanolacinia petrolearia DSM 11571

Genome GCF_000147875.1 (Euryarchaeota); 5 of 16 orthologous groups present.

- RsmA, 16S rRNA A1518 and A1519 N6-dimethyltransferase RsmA/KsgA/DIM1 (COG0030; EC 2.1.1.182): MPET_RS00095 (WP_013327979.1, 280 aa), MPET_RS09405 (WP_013329789.1, 257 aa)
  adenosine(1518)/adenosine(1519) in 16S rRNA + 4 S-adenosyl-L-methionine = N(6)-dimethyladenosine(1518)/N(6)-dimethyladenosine(1519) in 16S rRNA + 4 S-adenosyl-L-homocysteine + 4 H(+)
- Nop10, rRNA maturation protein Nop10 (COG2260): MPET_RS08960 (WP_013329700.1, 51 aa)
- Tsr3, rRNA processing protein Tsr3, pseudoU aminocarboxypropyltransferase (COG2042; EC 2.5.1.-): MPET_RS00860 (WP_048130915.1, 163 aa)
- GAR1, rRNA processing protein Gar1 (COG3277): MPET_RS10985 (WP_013330102.1, 77 aa)
- RlmE, 16S rRNA U1369 methylase RlmE/FtsJ (COG0293): MPET_RS06500 (WP_013329218.1, 199 aa)
Not found in this genome: RsmB (COG0144), RsmC (COG2813), RsmD (COG0742), RsmE (COG1385), RsmG (COG0357), RmsH (COG0275), RsmI (COG0313), RimM (COG0806), RsuA (COG1187), IMP4 (COG2136), YbeY (COG0319)
